HSFX1: predicted functional interactions
Reactome functional interaction network. Organism: Homo sapiens.

HSFX1 has a predicted functional interaction (classifier score) with HSFY1 (0.88).